Lipoate biosynthesis in Marinilongibacter aquaticus YYF0007

Genome GCF_020149935.1 (Bacteroidota); 2 of 3 orthologous groups present.

- LipA, Lipoate synthase (COG0320; EC 2.8.1.8): LAG90_RS10105 (WP_261447211.1, 289 aa)
- LipB, Lipoate-protein ligase B (COG0321; EC 2.3.1.181): LAG90_RS12375 (WP_261447727.1, 237 aa)
Not found in this genome: LplA (COG0095)
